Pathway: Oxidative phosphorylation - Aliivibrio wodanis
KEGG pathway awd00190
Organism: Aliivibrio wodanis (Prokaryotes > Bacteria > other Gammaproteobacteria > Aliivibrio)
Projected from a reference pathway through KEGG orthologs, so not all of it need apply to this organism.
Class: Metabolism > Energy metabolism

Reactions
* Succinate + Quinone => Fumarate + Hydroquinone. Quinone + Succinate <=> Hydroquinone + Fumarate (R02164, EC 1.3.5.1). Catalysed by succinate dehydrogenase flavoprotein subunit: sdhA (AWOD_I_0788); succinate dehydrogenase iron-sulfur subunit: sdhB (AWOD_I_0789); succinate dehydrogenase cytochrome b subunit: sdhC (AWOD_I_0786); succinate dehydrogenase membrane anchor subunit: sdhD (AWOD_I_0787); succinate dehydrogenase flavoprotein subunit: AWOD_I_0266; succinate dehydrogenase iron-sulfur subunit: frdB (AWOD_I_0265); succinate dehydrogenase subunit C: frdC (AWOD_I_0264); succinate dehydrogenase subunit D: frdD (AWOD_I_0263).

Other genes on the map
* ccoN (AWOD_I_1369): cytochrome c oxidase subunit CcoN [K00404; EC 7.1.1.9]
* ccoO (AWOD_I_1368): cytochrome c oxidase subunit CcoO [K00405]
* ccoP (AWOD_I_1366): cytochrome c oxidase, subunit CcoP [K00406]
* ccoQ (AWOD_I_1367): cytochrome c oxidase, subunit CcoQ [K00407]
* AWOD_I_0379: ubiquinol-cytochrome c reductase iron-sulfur subunit [K00411; EC 7.1.1.8]
* petB (AWOD_I_0380): cytochrome B [K00412]
* AWOD_I_0381: ubiquinol--cytochrome c reductase, cytochrome C1 [K00413]
* ybgT (AWOD_I_0938): membrane protein, Cyd operon protein [K00424; EC 7.1.1.7]
* AWOD_II_0042: cytochrome d ubiquinol oxidase [K00425; EC 7.1.1.7]
* cydA (AWOD_I_0936): cytochrome d ubiquinol oxidase subunit I [K00425; EC 7.1.1.7]
* AWOD_II_0043: cytochrome d ubiquinol oxidase, subunit II [K00426; EC 7.1.1.7]
* cydB (AWOD_I_0937): cytochrome d ubiquinol oxidase subunit II [K00426; EC 7.1.1.7]
* atpB (AWOD_I_2635): F-type H+-transporting ATPase subunit a [K02108]
* atpF (AWOD_I_2633): F-type H+-transporting ATPase subunit b [K02109]
* atpE (AWOD_I_2634): F-type H+-transporting ATPase subunit c [K02110]
* atpA (AWOD_I_2631): ATP synthase alpha subunit [K02111; EC 7.1.2.2, 7.2.2.1]
* atpD (AWOD_I_2629): ATP synthase beta chain [K02112; EC 7.1.2.2, 7.2.2.1]
* atpH (AWOD_I_2632): F-type H+-transporting ATPase subunit delta [K02113]
* atpC (AWOD_I_2628): F-type H+-transporting ATPase subunit epsilon [K02114]
* atpG (AWOD_I_2630): F-type H+-transporting ATPase subunit gamma [K02115]
* ndh (AWOD_I_1134): NADH dehydrogenase [K03885; EC 1.6.5.9]
* ppaC (AWOD_II_0788): manganese-dependent inorganic pyrophosphatase [K15986; EC 3.6.1.1]

Modules complete in this genome
* Fumarate reductase, prokaryotes (M00150)
* Cytochrome c oxidase, cbb3-type (M00156)
* Cytochrome bd ubiquinol oxidase (M00153)
* Succinate dehydrogenase, prokaryotes (M00149)
* Cytochrome bc1 complex respiratory unit (M00151)
* F-type ATPase, prokaryotes and chloroplasts (M00157)
